Ubiquinone and other terpenoid-quinone biosynthesis - Burkholderia orbicola
KEGG pathway bcm00130
Organism: Burkholderia orbicola (Prokaryotes > Bacteria > Betaproteobacteria > Burkholderia)
Projected from a reference pathway through KEGG orthologs, so not all of it need apply to this organism.
Class: Metabolism > Metabolism of cofactors and vitamins

Ubiquinone (UQ), also called coenzyme Q, and plastoquinone (PQ) are electron carriers in oxidative phosphorylation and photosynthesis, respectively. The quinoid nucleus of ubiquinone is derived from the shikimate pathway; 4-hydroxybenzoate is directly formed from chorismate in bacteria, while it can be formed from either chorismate or tyrosine in yeast. The following biosynthesis of terpenoid moiety involves reactions of prenylation, decarboxylation, and three hydroxylations alternating with three methylations. The order of these reactions are somewhat different between bacteria and yeast. Phylloquinone (vitamin K1), menaquinone (vitamin K2), and tocopherol (vitamin E) are fat-soluble vitamins. Phylloquinone is a compound present in all photosynthetic plants serving as a cofactor for photosystem I-mediated electron transport. Menaquinone is an obligatory component of the electron-transfer pathway in bacteria.

## Ubiquinone biosynthesis, prokaryotes, chorismate (+ polyprenyl-PP) => ubiquinol (module M00117, complete in this genome)
(1) Chorismate <=> 4-Hydroxybenzoate. 4-Hydroxybenzoate + Pyruvate <=> Chorismate (R01302, EC 4.1.3.40). Catalysed by chorismate lyase: Bcenmc03_2367.
(2) 4-Hydroxybenzoate + all-trans-Polyprenyl diphosphate => 4-Hydroxy-3-polyprenylbenzoate. all-trans-Polyprenyl diphosphate + 4-Hydroxybenzoate <=> 4-Hydroxy-3-polyprenylbenzoate + Diphosphate (R05000, EC 2.5.1.39). Catalysed by 4-hydroxybenzoate polyprenyltransferase: Bcenmc03_0697.
(3) 4-Hydroxy-3-polyprenylbenzoate => 2-Polyprenylphenol. 2-Polyprenylphenol + CO2 <=> 4-Hydroxy-3-polyprenylbenzoate (R04985, EC 4.1.1.98). Catalysed by 4-hydroxy-3-polyprenylbenzoate decarboxylase: Bcenmc03_0914; flavin prenyltransferase: Bcenmc03_0479.
(4) 2-Polyprenylphenol => 2-Polyprenyl-6-hydroxyphenol. 2-Polyprenylphenol + NADPH + H+ + Oxygen <=> 2-Polyprenyl-6-hydroxyphenol + NADP+ + H2O (R08768, EC 1.14.13.240). Catalysed by 2-polyprenylphenol 6-hydroxylase: Bcenmc03_0497.
(5) 2-Polyprenyl-6-hydroxyphenol => 2-Polyprenyl-6-methoxyphenol. 2-Polyprenyl-6-hydroxyphenol + S-Adenosyl-L-methionine <=> 2-Polyprenyl-6-methoxyphenol + S-Adenosyl-L-homocysteine (R08769, EC 2.1.1.222). Catalysed by 2-polyprenyl-6-hydroxyphenyl methylase / 3-demethylubiquinone-9 3-methyltransferase: Bcenmc03_0997.
(6) 2-Polyprenyl-6-methoxyphenol => 2-Methoxy-6-all-trans-polyprenyl-1,4-benzoquinol. 2-Polyprenyl-6-methoxyphenol + Oxygen <=> 2-Methoxy-6-all-trans-polyprenyl-1,4-benzoquinol + H2O (R12658, EC 1.14.13.-). Catalysed by 2-octaprenyl-6-methoxyphenol hydroxylase: Bcenmc03_0661.
(7) 2-Methoxy-6-all-trans-polyprenyl-1,4-benzoquinol => 5-Methoxy-2-methyl-3-(all-trans-polyprenyl)benzene-1,4-diol. S-Adenosyl-L-methionine + 2-Methoxy-6-all-trans-polyprenyl-1,4-benzoquinol <=> S-Adenosyl-L-homocysteine + 5-Methoxy-2-methyl-3-(all-trans-polyprenyl)benzene-1,4-diol (R09737, EC 2.1.1.201). Catalysed by demethylmenaquinone methyltransferase / 2-methoxy-6-polyprenyl-1,4-benzoquinol methylase: Bcenmc03_2759.
(8) 5-Methoxy-2-methyl-3-(all-trans-polyprenyl)benzene-1,4-diol => 3-Demethylubiquinol. 5-Methoxy-2-methyl-3-(all-trans-polyprenyl)benzene-1,4-diol + Reduced acceptor + Oxygen <=> 3-Demethylubiquinol + Acceptor + H2O (R12067, EC 1.14.99.60). Catalysed by 3-demethoxyubiquinol 3-hydroxylase: Bcenmc03_0520.
(9) 3-Demethylubiquinol => Ubiquinol. S-Adenosyl-L-methionine + 3-Demethylubiquinol <=> S-Adenosyl-L-homocysteine + Ubiquinol (R12657, EC 2.1.1.64). Catalysed by 2-polyprenyl-6-hydroxyphenyl methylase / 3-demethylubiquinone-9 3-methyltransferase: Bcenmc03_0997.

## Further reactions
Chorismate <=> Isochorismate (R01717, EC 5.4.4.2). Catalysed by salicylate biosynthesis isochorismate synthase: Bcenmc03_5284.
Demethylmenaquinol => Menaquinol. Demethylmenaquinol + S-Adenosyl-L-methionine <=> Menaquinol + S-Adenosyl-L-homocysteine (R09736, EC 2.1.1.163). Catalysed by demethylmenaquinone methyltransferase / 2-methoxy-6-polyprenyl-1,4-benzoquinol methylase: Bcenmc03_2759.
Phylloquinone => Phylloquinol. Phylloquinone + NADH + H+ <=> Phylloquinol + NAD+ (R03816, EC 1.6.5.2). Catalysed by NAD(P)H dehydrogenase (quinone): Bcenmc03_3756; NAD(P)H dehydrogenase (quinone): Bcenmc03_0295, Bcenmc03_1433, Bcenmc03_6542, Bcenmc03_6613; NAD(P)H dehydrogenase (quinone): Bcenmc03_6230, Bcenmc03_4317.
Links 2-Polyprenyl-3-methyl-6-methoxy-1,4-benzoquinone and 2-Polyprenyl-3-methyl-5-hydroxy-6-methoxy-1,4-benzoquinone. 2-Polyprenyl-3-methyl-6-methoxy-1,4-benzoquinone + Reduced acceptor + Oxygen <=> 2-Polyprenyl-3-methyl-5-hydroxy-6-methoxy-1,4-benzoquinone + Acceptor + H2O (R08775, EC 1.14.13.-). Catalysed by 3-demethoxyubiquinol 3-hydroxylase: Bcenmc03_0520.
Menaquinone => Menaquinol. Menaquinone + H+ + NADH <=> Menaquinol + NAD+ (R02964, EC 1.6.5.2). Catalysed by NAD(P)H dehydrogenase (quinone): Bcenmc03_3756; NAD(P)H dehydrogenase (quinone): Bcenmc03_0295, Bcenmc03_1433, Bcenmc03_6542, Bcenmc03_6613; NAD(P)H dehydrogenase (quinone): Bcenmc03_6230, Bcenmc03_4317.
3-(4-Hydroxyphenyl)pyruvate => Homogentisate. 3-(4-Hydroxyphenyl)pyruvate + Oxygen <=> Homogentisate + CO2 (R02521, EC 1.13.11.27). Catalysed by 4-hydroxyphenylpyruvate dioxygenase: Bcenmc03_0301, Bcenmc03_5960.
2-Polyprenyl-6-methoxyphenol + Oxygen <=> 2-Polyprenyl-6-methoxy-1,4-benzoquinone + H2O (R08773, EC 1.14.13.-). Catalysed by 2-octaprenyl-6-methoxyphenol hydroxylase: Bcenmc03_0661.
2-Polyprenyl-6-methoxy-1,4-benzoquinone + S-Adenosyl-L-methionine <=> 2-Polyprenyl-3-methyl-6-methoxy-1,4-benzoquinone + S-Adenosyl-L-homocysteine (R08774). Catalysed by demethylmenaquinone methyltransferase / 2-methoxy-6-polyprenyl-1,4-benzoquinol methylase: Bcenmc03_2759.

## Compounds on the reference map, across all species
L-Tyrosine; 4-Hydroxybenzoate; p-Coumaroyl-CoA; Chorismate; Geranyl diphosphate; Geranylgeranyl diphosphate; Ubiquinol; trans-Cinnamate; Homogentisate; 4-Coumarate; Menaquinone; Isochorismate; 3-(4-Hydroxyphenyl)pyruvate; Phylloquinone; alpha-Tocopherol; gamma-Tocopherol; 2-Succinylbenzoate; 4-Hydroxybenzoyl-CoA; 2-Succinylbenzoyl-CoA; Phylloquinol; 1,4-Dihydroxy-2-naphthoate; (R)-3-(4-Hydroxyphenyl)lactate; 4-(beta-D-Glucosyloxy)benzoate; all-trans-Nonaprenyl diphosphate; Phytyl diphosphate; 2-Polyprenylphenol; (1R,6R)-6-Hydroxy-2-succinylcyclohexa-2,4-diene-1-carboxylate; Menaquinol; all-trans-Polyprenyl diphosphate; 4-Hydroxy-3-polyprenylbenzoate; Vitamin K1 epoxide; Spirodilactone; Geranylhydroquinone; 2-Phytyl-1,4-naphthoquinone; delta-Tocopherol; beta-Tocopherol; alpha-Tocotrienol; beta-Tocotrienol; gamma-Tocotrienol; delta-Tocotrienol; 1,4-Dihydroxy-2-naphthoyl-CoA; 2-Methyl-6-phytylquinol; 2,3-Dimethyl-5-phytylquinol; 2-Succinyl-5-enolpyruvyl-6-hydroxy-3-cyclohexene-1-carboxylate; Plastoquinol-9; Futalosine; Dehypoxanthine futalosine; Cyclic dehypoxanthine futalosine; 1,4-Dihydroxy-6-naphthoate; Shikonin; 2-Polyprenyl-6-hydroxyphenol; 2-Polyprenyl-6-methoxyphenol; 3,4-Dihydroxy-5-polyprenylbenzoate; 3-Methoxy-4-hydroxy-5-polyprenylbenzoate; 2-Methyl-6-solanyl-1,4-benzoquinol; Geranyl-hydroxybenzoate; 3''-Hydroxy-geranylhydroquinone; Deoxyshikonin; Dihydroechinofuran; Dihydroshikonofuran; Demethylmenaquinol; 2-Methoxy-6-all-trans-polyprenyl-1,4-benzoquinol; 5-Methoxy-2-methyl-3-(all-trans-polyprenyl)benzene-1,4-diol; 2,3-Epoxymenaquinone; 6-Geranylgeranyl-2-methylbenzene-1,4-diol; 6-Geranylgeranyl-2,3-dimethylbenzene-1,4-diol; 3-[(1-Carboxyvinyl)oxy]benzoate; 6-Amino-6-deoxyfutalosine; Demethylphylloquinol; 3-Demethylubiquinol; 2-Carboxy-1,4-naphthoquinone

## Modules complete in this genome
Ubiquinone biosynthesis, prokaryotes, chorismate (+ polyprenyl-PP) => ubiquinol (M00117)

## Related pathways
Oxidative phosphorylation; Phenylalanine, tyrosine and tryptophan biosynthesis; Terpenoid backbone biosynthesis
